Gut microbiome atlas model msp_0638: Galactose metabolism
Organism: Enteroscipio rubneri (metagenomic species pangenome msp_0638)
3 reactions.
The model file names no subsystems; reactions are grouped by the subsystem or pathway that their identifiers have in BiGG, VMH, KEGG or MetaCyc, so a group may be only a fragment of its pathway.

1. UDPglucose 4-epimerase (rxn00214), EC 5.1.3.2
   UDP-glucose <=> UDP-galactose  (cytosol)

2. UDPglucose:alpha-D-galactose-1-phosphate uridylyltransferase (rxn00701), EC 2.7.7.12
   UDP-glucose + D-Galactose 1-phosphate <=> UDP-galactose + Glucose-1-phosphate  (cytosol)

3. ATP:D-galactose 1-phosphotransferase (rxn00808), EC 2.7.1.6
   ATP + Galactose => ADP + D-Galactose 1-phosphate  (cytosol)